Organism: Profundibacter amoris BAR1, genome GCF_003544895.1 (Alphaproteobacteria); 7 of 11 orthologous groups of one pathway present.

- Cdd, Cytidine deaminase (COG0295; EC 3.5.4.5): BAR1_RS12770 (WP_118943371.1, 131 aa)
  (1) cytidine + H2O + H(+) = uridine + NH4(+). (2) 2'-deoxycytidine + H2O + H(+) = 2'-deoxyuridine + NH4(+)
- SsnA, Cytosine deaminase (COG0402; EC 3.5.4.1): BAR1_RS11290 (WP_118943115.1, 430 aa), BAR1_RS11295 (WP_118943116.1, 446 aa), BAR1_RS11655 (WP_118943171.1, 432 aa)
  cytosine + H2O + H(+) = uracil + NH4(+)
- Upp, Uracil phosphoribosyltransferase (COG0035; EC 2.4.2.9): BAR1_RS12750 (WP_118943367.1, 210 aa)
  UMP + diphosphate = 5-phospho-alpha-D-ribose 1-diphosphate + uracil
- DeoA, Thymidine phosphorylase (COG0213; EC 2.4.2.4): BAR1_RS12765 (WP_118943370.1, 435 aa)
  thymidine + phosphate = 2-deoxy-alpha-D-ribose 1-phosphate + thymine
- NrdA, Ribonucleotide reductase alpha subunit (COG0209; EC 1.17.4.1): BAR1_RS09810 (WP_118944422.1, 1227 aa), BAR1_RS12905 (WP_118943394.1, 753 aa)
  a 2'-deoxyribonucleoside 5'-diphosphate + [thioredoxin]-disulfide + H2O = a ribonucleoside 5'-diphosphate + [thioredoxin]-dithiol
- Tdk, Thymidine kinase (COG1435; EC 2.7.1.21): BAR1_RS13395 (WP_118943486.1, 192 aa)
  thymidine + ATP = dTMP + ADP + H(+)
- URH1, Pyrimidine-specific ribonucleoside hydrolase (COG1957; EC 3.2.2.8): BAR1_RS09450 (WP_118942790.1, 314 aa)
  a pyrimidine ribonucleoside + H2O = a pyrimidine nucleobase + D-ribose
Not found in this genome: PyrR (COG2065), Udk (COG0572), NrdB (COG0208), Udp (COG2820)

Pathway or system: Pyrimidine salvage.
